Organism: Coxiella burnetii Dugway 5J108-111, genome GCF_000017105.1 (Gammaproteobacteria); 1 of 2 orthologous groups of one pathway present.

- AsnB, Asparagine synthetase B (glutamine-hydrolyzing) (COG0367; EC 6.3.5.4): CBUD_RS04480 (WP_011996815.1, 632 aa), CBUD_RS04525 (WP_011996821.1, 637 aa)
  L-aspartate + L-glutamine + ATP + H2O = L-asparagine + L-glutamate + AMP + diphosphate + H(+)
Not found in this genome: AsnA (COG2502)

Pathway or system: Asparagine biosynthesis.
